A KEGG organism pathway
Organism: Christiangramia salexigens (Prokaryotes > Bacteria > Bacteroidota > Christiangramia)
Genes are placed on KEGG's reference pathway by orthology. The organism may not use every step.

Reactions:
* di-trans,poly-cis-Undecaprenyl diphosphate => di-trans,poly-cis-Undecaprenyl phosphate. di-trans,poly-cis-Undecaprenyl diphosphate + H2O <=> di-trans,poly-cis-Undecaprenyl phosphate + Orthophosphate (R05627, EC 3.6.1.27). Catalysed by undecaprenyl-diphosphatase: LPB144_11525; undecaprenyl-diphosphatase: LPB144_06825, LPB144_12965.
* UDP-N-acetyl-D-glucosamine + di-trans,poly-cis-Undecaprenyl phosphate => N-Acetyl-alpha-D-glucosaminyl-diphospho-ditrans,octacis-undecaprenol. UDP-N-acetyl-D-glucosamine + di-trans,poly-cis-Undecaprenyl phosphate <=> N-Acetyl-alpha-D-glucosaminyl-diphospho-ditrans,octacis-undecaprenol + UMP (R12859, EC 2.7.8.33). Catalysed by UDP-GlcNAc:undecaprenyl-phosphate/decaprenyl-phosphate GlcNAc-1-phosphate transferase: LPB144_08390.

This pathway is Teichoic acid biosynthesis - Christiangramia salexigens.
KEGG pathway grl00552
Class: Metabolism > Glycan biosynthesis and metabolism
